Pyrimidine biosynthesis in Thermus thermophilus HB8

Genome GCF_000091545.1 (Deinococcota); 9 of 10 orthologous groups present.

- PyrB, Asparta (COG0540; Hte carbamoyltransferase, catalytic subunit): TTH_RS04055 (WP_011172874.1, 302 aa)
- AllB, Dihydroorotase (COG0044; EC 3.5.2.3): TTH_RS04050 (WP_011228195.1, 426 aa)
- PyrD, Dihydroorotate dehydrogenase (COG0167; EC 1.3.5.2): TTH_RS04040 (WP_011228193.1, 346 aa)
- PyrE, Orotate phosphoribosyltransferase (COG0461; EC 2.4.2.10): TTH_RS08820 (WP_011228883.1, 183 aa)
- PyrF, Orotidine-5'-phosphate decarboxylase (COG0284; EC 4.1.1.23): TTH_RS08825 (WP_011228884.1, 257 aa)
- Adk, Adenylate kinase (COG0563; EC 2.7.4.3): TTH_RS08455 (WP_011173701.1, 186 aa)
- PyrH, Uridylate kinase (COG0528; EC 2.7.4.22): TTH_RS04435 (WP_011172952.1, 233 aa)
- Ndk, Nucleoside diphosphate kinase (COG0105; EC 2.7.4.6): TTH_RS00985 (WP_011227764.1, 137 aa)
- PyrG, CTP synthase (UTP-ammonia lyase) (COG0504; EC 6.3.4.2): TTH_RS07420 (WP_011228700.1, 550 aa)
Not found in this genome: PyrC (COG0418)
